Plant reproduction > gametogenesis > male gametophyt > E3 ubiquitin protein ligase (APD)
Oryza sativa Japonica Group, MapMan bin assignment (MapMan store resource 541)

Identifier: 28.2.2.4
Parent bin: Plant reproduction > gametogenesis > male gametophyt

Genes assigned to this bin (2):
- LOC9269468 (E3 ubiquitin-protein ligase APD2)
- LOC_Os02g43320
